Adenosylcobalamin biosynthesis in Paraburkholderia antibiotica

Class: Cofactor biosynthesis. Proteins placed by automatic annotation (unreviewed entries).

Sub-pathway: cob(II)yrinate a,c-diamide from precorrin-2 (aerobic route)
Step 1 of 10: precorrin-2 C(20)-methyltransferase (EC 2.1.1.130). Genes: HHL14_30110 (A0A7Y0A220)
  precorrin-2 + S-adenosyl-L-methionine = precorrin-3A + S-adenosyl-L-homocysteine + H(+) [RHEA:16841]

Sub-pathway: cob(II)yrinate a,c-diamide from sirohydrochlorin (anaerobic route)
Step 6 of 10: cobalt-precorrin-5B (C(1))-methyltransferase (EC 2.1.1.195). Genes: cbiD (HHL14_30085, A0A7Y0A208)
  Co-precorrin-5B + S-adenosyl-L-methionine = Co-precorrin-6A + S-adenosyl-L-homocysteine [RHEA:26285]

Sub-pathway: adenosylcobalamin from cob(II)yrinate a,c-diamide
Step 2 of 7: corrinoid adenosyltransferase (EC 2.5.1.17). Genes: cobO (HHL14_04115, A0A7X9X2U9)
  2 cob(II)alamin + reduced [electron-transfer flavoprotein] + 2 ATP = 2 adenosylcob(III)alamin + 2 triphosphate + oxidized [electron-transfer flavoprotein] + 3 H(+) [RHEA:28671]
  2 cob(II)yrinate a,c diamide + reduced [electron-transfer flavoprotein] + 2 ATP = 2 adenosylcob(III)yrinate a,c-diamide + 2 triphosphate + oxidized [electron-transfer flavoprotein] + 3 H(+) [RHEA:11528]
Step 5 of 7: adenosylcobinamide-phosphate guanylyltransferase (EC 2.7.7.62); adenosylcobinamide kinase (EC 2.7.1.156). Genes: cobU (HHL14_08795, A0A7X9X3V4)
  adenosylcob(III)inamide phosphate + GTP + H(+) = adenosylcob(III)inamide-GDP + diphosphate [RHEA:22712]
  adenosylcob(III)inamide + ATP = adenosylcob(III)inamide phosphate + ADP + H(+) [RHEA:15769]
  adenosylcob(III)inamide + GTP = adenosylcob(III)inamide phosphate + GDP + H(+) [RHEA:15765]
Step 7 of 7: adenosylcobinamide-GDP ribazoletransferase (EC 2.7.8.26). Genes: cobS (HHL14_08770, A0A7X9X4I8)
  alpha-ribazole 5'-phosphate + adenosylcob(III)inamide-GDP = adenosylcob(III)alamin 5'-phosphate + GMP + H(+) [RHEA:23560]
  alpha-ribazole + adenosylcob(III)inamide-GDP = adenosylcob(III)alamin + GMP + H(+) [RHEA:16049]

Not placed at a step:
Member: threonine-phosphate decarboxylase (EC 4.1.1.81). Genes: HHL14_08785 (A0A7X9X3T9)
  O-phospho-L-threonine + H(+) = (R)-1-aminopropan-2-yl phosphate + CO2 [RHEA:11492]
Other members. Genes: cobD (HHL14_01370, A0A7X9X180), cobQ (HHL14_08800, A0A7X9X3W4), cobD (HHL14_08790, A0A7X9X3X1), HHL14_30105 (A0A7Y0A213), HHL14_30080 (A0A7Y0A217), cbiE (HHL14_30090, A0A7Y0A238), cobJ (HHL14_30115, A0A7Y0A263), cobM (HHL14_30075, A0A7Y0FGI5)
